Methylglyoxal degradation in Fukomys damarensis

Class: Secondary metabolite metabolism. Proteins placed by automatic annotation (unreviewed entries).

Sub-pathway: (R)-lactate from methylglyoxal
Step 1 of 2: lactoylglutathione lyase (EC 4.4.1.5). Genes: H920_11619 (A0A091D921)
  (R)-S-lactoylglutathione = methylglyoxal + glutathione [RHEA:19069]
